Prephenate biosynthesis in Salimicrobium jeotgali

Class: Metabolic intermediate biosynthesis. Proteins placed by automatic annotation (unreviewed entries).

Sub-pathway: prephenate from chorismate
Step 1 of 1: chorismate mutase (EC 5.4.99.5). Genes: MJ3_01562 (K2GQE8)
  chorismate = prephenate [RHEA:13897]
